Riboflavin biosynthesis in Mangrovibacillus cuniculi

Class: Cofactor biosynthesis. Proteins placed by automatic annotation (unreviewed entries).

Sub-pathway: 2-hydroxy-3-oxobutyl phosphate from D-ribulose 5-phosphate
Step 1 of 1: 3,4-dihydroxy-2-butanone-4-phosphate synthase (EC 4.1.99.12); GTP cyclohydrolase II (EC 3.5.4.25). Genes: ribBA (G8O30_06205, A0A7S8CB33)
  D-ribulose 5-phosphate = (2S)-2-hydroxy-3-oxobutyl phosphate + formate + H(+) [RHEA:18457]
  GTP + 4 H2O = 2,5-diamino-6-hydroxy-4-(5-phosphoribosylamino)-pyrimidine + formate + 2 phosphate + 3 H(+) [RHEA:23704]

Sub-pathway: 5-amino-6-(D-ribitylamino)uracil from GTP
Step 2 of 4: diaminohydroxyphosphoribosylaminopyrimidine deaminase (EC 3.5.4.26); 5-amino-6-(5-phosphoribosylamino)uracil reductase (EC 1.1.1.193). Genes: ribD (G8O30_06215, A0A7S8CAX8)
  2,5-diamino-6-hydroxy-4-(5-phosphoribosylamino)-pyrimidine + H2O + H(+) = 5-amino-6-(5-phospho-D-ribosylamino)uracil + NH4(+) [RHEA:21868]
  5-amino-6-(5-phospho-D-ribitylamino)uracil + NADP(+) = 5-amino-6-(5-phospho-D-ribosylamino)uracil + NADPH + H(+) [RHEA:17845]

Sub-pathway: riboflavin from 2-hydroxy-3-oxobutyl phosphate and 5-amino-6-(D-ribitylamino)uracil
Step 1 of 2: 6,7-dimethyl-8-ribityllumazine synthase (EC 2.5.1.78). Genes: ribH (G8O30_06200, A0A7S8CAV8)
  (2S)-2-hydroxy-3-oxobutyl phosphate + 5-amino-6-(D-ribitylamino)uracil = 6,7-dimethyl-8-(1-D-ribityl)lumazine + phosphate + 2 H2O + H(+) [RHEA:26152]
